One subsystem of AGORA2 Collinsella tanakaei YIT 12063, a genome-scale metabolic model of Collinsella tanakaei YIT 12063, version 2.01: 12 reactions and 18 genes.

1. 3-deoxy-D-arabino-heptulosonate 7-phosphate synthetase, EC 4.1.2.15
   D-Erythrose 4-phosphate + Water + Phosphoenolpyruvate -> 2-Dehydro-3-deoxy-D-arabino-heptonate 7-phosphate + hydrogenphosphate  (cytosol)
   Genes: unknown gene and g.27481.CDS.444 and g.27481.CDS.978

2. 3-dehydroquinate synthase, EC 4.2.3.4
   2-Dehydro-3-deoxy-D-arabino-heptonate 7-phosphate -> 3-Dehydroquinate + hydrogenphosphate  (cytosol)
   Genes: g.27481.CDS.381 or g.27481.CDS.810

3. 3-dehydroquinate dehydratase, irreversible, EC 4.2.1.10
   3-Dehydroquinate -> 3-Dehydroshikimate + Water  (cytosol)
   Genes: g.27481.CDS.257

4. shikimate dehydrogenase, EC 1.1.1.25
   3-Dehydroshikimate + proton + Nicotinamide adenine dinucleotide phosphate - reduced <-> Nicotinamide adenine dinucleotide phosphate + Shikimate  (cytosol)
   Genes: g.27481.CDS.576

5. shikimate kinase, EC 2.7.1.71
   ATP + Shikimate -> ADP + proton + Shikimate 5-phosphate  (cytosol)
   Genes: 742742.3.454_1.peg

6. 3-phosphoshikimate 1-carboxyvinyltransferase, EC 2.5.1.19
   Phosphoenolpyruvate + Shikimate 5-phosphate <-> 5-O-(1-Carboxyvinyl)-3-phosphoshikimate + hydrogenphosphate  (cytosol)
   Genes: 742742.3.440.peg

7. chorismate synthase, EC 4.2.3.5
   5-O-(1-Carboxyvinyl)-3-phosphoshikimate -> chorismate + hydrogenphosphate  (cytosol)
   Genes: 742742.3.441_9.peg

8. chorismate mutase, EC 5.4.99.5
   chorismate -> Prephenate  (cytosol)
   Genes: 742742.3.442_10_13.peg

9. L-arogenate:2-oxoglutarate aminotransferase, EC 2.6.1.57
   L-Arogenate + Oxaloacetate <-> L-aspartate + Prephenate  (cytosol)
   Genes: 742742.3.1497_21.peg or 742742.3.162_21.peg or 742742.3.1678_21.peg or 742742.3.1897_21.peg or 742742.3.2009_16_21.peg or 742742.3.2009_16_21.peg or 742742.3.703_21.peg or 742742.3.970_20.peg

10. prephenate dehydratase, EC 4.2.1.51
   proton + Prephenate -> Carbon dioxide + Water + keto-phenylpyruvate  (cytosol)
   Genes: 742742.3.442_10_13.peg

11. Phenylalanine Transaminase, EC 2.6.1.1, 2.6.1.42, 2.6.1.5, 2.6.1.57, 2.6.1.58, 2.6.1.9
   2-Oxoglutarate + L-phenylalanine <-> L-glutamate + keto-phenylpyruvate  (cytosol)
   Genes: 742742.3.1497_21.peg or 742742.3.162_21.peg or 742742.3.1678_21.peg or 742742.3.1897_21.peg or 742742.3.2009_16_21.peg or 742742.3.2009_16_21.peg or 742742.3.703_21.peg or 742742.3.970_20.peg

12. L-Phenylalanine Carboxy-Lyase, EC 4.1.1.28, 4.1.1.53
   proton + L-phenylalanine -> Carbon dioxide + 2-phenylethanamine  (cytosol)
   Genes: g.27481.CDS.911

Genes: 742742.3.442_10_13.peg, 742742.3.441_9.peg, g.27481.CDS.444, g.27481.CDS.978, g.27481.CDS.381, g.27481.CDS.810, g.27481.CDS.257, 742742.3.1497_21.peg, 742742.3.162_21.peg, 742742.3.1678_21.peg, 742742.3.1897_21.peg, 742742.3.2009_16_21.peg, 742742.3.703_21.peg, 742742.3.970_20.peg, g.27481.CDS.911, 742742.3.440.peg, g.27481.CDS.576, 742742.3.454_1.peg

Subsystem: Phenylalanine metabolism